Organism: Ancylostoma caninum. Proteins placed by automatic annotation (unreviewed entries).

Sub-pathway: dUMP from dCTP (dUTP route)
Step 2 of 2: dUTP diphosphatase (EC 3.6.1.23). Genes: ANCCAN_22572 (A0A368FLA6), ANCCAN_18706 (A0A368FT83), ANCCAN_18705 (A0A368FTE3)
  dUTP + H2O = dUMP + diphosphate + H(+) [RHEA:10248]

Pathway: dUMP biosynthesis (pyrimidine metabolism) in Ancylostoma caninum.
